One subsystem of KBase model GCF_001077715.1, a genome-scale metabolic model of Candidatus Coxiella mudrowiae: 14 reactions and 14 genes.
The model file names no subsystems; reactions are grouped by the subsystem or pathway that their identifiers have in BiGG, VMH, KEGG or MetaCyc, so a group may be only a fragment of its pathway.

1. ATP:oxaloacetate carboxy-lyase (transphosphorylating;phosphoenolpyruvate-forming), EC 4.1.1.49
   ATP + Oxaloacetate <=> ADP + CO2 + Phosphoenolpyruvate  (cytosol)
   Genes: CleRt_RS08100
   KEGG R00341

2. ATP:pyruvate 2-O-phosphotransferase, EC 2.7.1.40
   ATP + Pyruvate <=> ADP + Phosphoenolpyruvate + H+  (cytosol)
   Genes: CleRt_RS00750
   KEGG R00200

3. 2-phospho-D-glycerate hydro-lyase (phosphoenolpyruvate-forming), EC 4.2.1.11
   2-Phospho-D-glycerate <=> H2O + Phosphoenolpyruvate  (cytosol)
   Genes: CleRt_RS01130
   KEGG R00658

4. D-Glyceraldehyde-3-phosphate:NAD+ oxidoreductase(phosphorylating), EC 1.2.1.12, 1.2.1.59
   NAD + Phosphate + Glyceraldehyde3-phosphate <=> NADH + H+ + 1,3-Bisphospho-D-glycerate  (cytosol)
   Genes: CleRt_RS00740
   KEGG R01061

5. ATP:3-phospho-D-glycerate 1-phosphotransferase, EC 2.7.2.3
   ATP + 3-Phosphoglycerate <=> ADP + 1,3-Bisphospho-D-glycerate  (cytosol)
   Genes: CleRt_RS00745
   KEGG R01512

6. D-glyceraldehyde-3-phosphate aldose-ketose-isomerase, EC 5.3.1.1
   Glyceraldehyde3-phosphate <=> Glycerone-phosphate  (cytosol)
   Genes: CleRt_RS01855
   KEGG R01015

7. 2-Phospho-D-glycerate 2,3-phosphomutase, EC 5.4.2.1, 5.4.2.11, 5.4.2.12
   2-Phospho-D-glycerate <=> 3-Phosphoglycerate  (cytosol)
   Genes: CleRt_RS01595
   KEGG R01518

8. Acetate:CoA ligase (AMP-forming), EC 6.2.1.1
   ATP + CoA + Acetate <=> PPi + AMP + Acetyl-CoA + H+  (cytosol)
   Genes: CleRt_RS08425 and CleRt_RS08435 and CleRt_RS08430
   KEGG R00235

9. acetyl-CoA:enzyme N6-(dihydrolipoyl)lysine S-acetyltransferase, EC 2.3.1.12
   Acetyl-CoA + Dihydrolipoamide <=> CoA + S-Acetyldihydrolipoamide  (cytosol)
   Genes: CleRt_RS06210
   KEGG R02569

10. 2-(alpha-Hydroxyethyl)thiamine diphosphate:lipoamide, EC 1.2.4.1
   Lipoamide + 2-Hydroxyethyl-ThPP <=> TPP + S-Acetyldihydrolipoamide  (cytosol)
   Genes: CleRt_RS06215
   KEGG R03270

11. pyruvate:thiamin diphosphate acetaldehydetransferase (decarboxylating), EC 1.2.4.1, 2.2.1.6, 4.1.1.1
   Pyruvate + TPP + H+ => CO2 + 2-Hydroxyethyl-ThPP  (cytosol)
   Genes: CleRt_RS06215
   KEGG R00014

12. alpha-D-Glucose 1-phosphate 1,6-phosphomutase, EC 5.4.2.2, 5.4.2.5
   Glucose-1-phosphate <=> D-glucose-6-phosphate  (cytosol)
   Genes: CleRt_RS06655
   KEGG R08639

13. alpha-D-Glucose 6-phosphate ketol-isomerase, EC 5.1.3.15, 5.3.1.9
   D-glucose-6-phosphate <=> beta-D-Glucose 6-phosphate  (cytosol)
   Genes: CleRt_RS05440
   KEGG R02739

14. beta-D-Glucose 6-phosphate ketol-isomerase, EC 5.3.1.9
   beta-D-Glucose 6-phosphate <=> D-fructose-6-phosphate  (cytosol)
   Genes: CleRt_RS05440
   KEGG R03321

Genes: CleRt_RS08100, CleRt_RS06215, CleRt_RS00750, CleRt_RS00740, CleRt_RS05440, CleRt_RS01855, CleRt_RS06210, CleRt_RS00745, CleRt_RS01595, CleRt_RS01130, CleRt_RS08425, CleRt_RS08435, CleRt_RS08430, CleRt_RS06655

Subsystem: Glycolysis / Gluconeogenesis